Ribosome 30S subunit in Aquicella siphonis SGT-108

Genome GCF_902459485.1 (Gammaproteobacteria); 21 of 21 orthologous groups present.

- RpsA, Ribosomal protein S1 (COG0539): AQULUS_RS06705 (WP_148340297.1, 580 aa)
- RpsB, Ribosomal protein S2 (COG0052): AQULUS_RS03045 (WP_148338509.1, 263 aa)
- RpsC, Ribosomal protein S3 (COG0092): AQULUS_RS02270 (WP_148338217.1, 226 aa)
- RpsD, Ribosomal protein S4 or related protein (COG0522): AQULUS_RS02355 (WP_148338247.1, 206 aa)
- RpsE, Ribosomal protein S5 (COG0098): AQULUS_RS02325 (WP_148338238.1, 168 aa)
- RpsF, Ribosomal protein S6 (COG0360): AQULUS_RS09320 (WP_148340335.1, 148 aa)
- RpsG, Ribosomal protein S7 (COG0049): AQULUS_RS02220 (WP_148338197.1, 189 aa)
- RpsH, Ribosomal protein S8 (COG0096): AQULUS_RS02310 (WP_148338231.1, 131 aa)
- RpsI, Ribosomal protein S9 (COG0103): AQULUS_RS08260 (WP_148339598.1, 142 aa)
- RpsJ, Ribosomal protein S10 (COG0051): AQULUS_RS02235 (WP_148338203.1, 110 aa)
- RpsK, Ribosomal protein S11 (COG0100): AQULUS_RS02350 (WP_148338245.1, 130 aa)
- RpsL, Ribosomal protein S12 (COG0048): AQULUS_RS02215 (WP_148338195.1, 124 aa)
- RpsM, Ribosomal protein S13 (COG0099): AQULUS_RS02345 (WP_148338243.1, 117 aa)
- RpsN, Ribosomal protein S14 (COG0199): AQULUS_RS02305 (WP_148338229.1, 101 aa)
- RpsO, Ribosomal protein S15P/S13E (COG0184): AQULUS_RS11125 (WP_148340213.1, 89 aa)
- RpsP, Ribosomal protein S16 (COG0228): AQULUS_RS07835 (WP_148339511.1, 91 aa)
- RpsQ, Ribosomal protein S17 (COG0186): AQULUS_RS02285 (WP_148340250.1, 88 aa)
- RpsR, Ribosomal protein S18 (COG0238): AQULUS_RS09315 (WP_148339885.1, 74 aa)
- RpsS, Ribosomal protein S19 (COG0185): AQULUS_RS02260 (WP_148338213.1, 100 aa)
- RpsT, Ribosomal protein S20 (COG0268): AQULUS_RS02385 (WP_148338259.1, 94 aa)
- RpsU, Ribosomal protein S21 (COG0828): AQULUS_RS01500 (WP_148337946.1, 83 aa)
